# Protein export - Ottowia oryzae
KEGG pathway otk03060
Organism: Ottowia oryzae (Prokaryotes > Bacteria > Betaproteobacteria > Ottowia)
Projected from a reference pathway through KEGG orthologs, so not all of it need apply to this organism.
Class: Genetic Information Processing > Folding, sorting and degradation

## Genes
C6570_05940: preprotein translocase subunit SecY [K03076]
C6570_01600: preprotein translocase subunit SecE [K03073]
C6570_09530: preprotein translocase subunit SecG [K03075]
secD (C6570_01490): protein translocase subunit SecD [K03072]
C6570_01485: protein translocase subunit SecF [K03074]
C6570_01495: preprotein translocase subunit YajC [K03210]
C6570_04470: membrane protein insertase YidC [K03217]
C6570_17540: preprotein translocase subunit SecA [K03070; EC 7.4.2.8]
C6570_16615: protein-export chaperone SecB [K03071]
C6570_17050: signal recognition particle protein [K03106; EC 3.6.5.4]
ffs (C6570_09035): signal recognition particle sRNA small type [K01983]
C6570_08205: signal recognition particle-docking protein FtsY [K03110]
arsA (C6570_08715): arsenical pump-driving ATPase [K01551; EC 7.3.2.7, 7.3.-.-]
C6570_17615: twin-arginine translocase subunit TatA [K03116]
tatB (C6570_17610): twin-arginine translocase subunit TatB [K03117]
tatC (C6570_17605): twin-arginine translocase subunit TatC [K03118]
lepB (C6570_13305): signal peptidase I [K03100; EC 3.4.21.89]
lspA (C6570_13870): signal peptidase II [K03101; EC 3.4.23.36]
